Tetrahydrofolate biosynthesis in Pelagibacterium luteolum

Class: Cofactor biosynthesis. Proteins placed by automatic annotation (unreviewed entries).

Sub-pathway: 2-amino-4-hydroxy-6-hydroxymethyl-7,8-dihydropteridine diphosphate from 7,8-dihydroneopterin triphosphate
Step 3 of 4: dihydroneopterin aldolase (EC 4.1.2.25). Genes: SAMN04487974_108120 (A0A1G7X577)
  7,8-dihydroneopterin = 6-hydroxymethyl-7,8-dihydropterin + glycolaldehyde [RHEA:10540]

Sub-pathway: 7,8-dihydrofolate from 2-amino-4-hydroxy-6-hydroxymethyl-7,8-dihydropteridine diphosphate and 4-aminobenzoate
Step 1 of 2: dihydropteroate synthase (EC 2.5.1.15). Genes: SAMN04487974_108119 (A0A1G7X590)
  (7,8-dihydropterin-6-yl)methyl diphosphate + 4-aminobenzoate = 7,8-dihydropteroate + diphosphate [RHEA:19949]
Step 2 of 2: tetrahydrofolate synthase (EC 6.3.2.17); dihydrofolate synthase (EC 6.3.2.12). Genes: SAMN04487974_12333 (A0A1G7ZWB4)
  (6S)-5,6,7,8-tetrahydrofolyl-(gamma-L-Glu)(n) + L-glutamate + ATP = (6S)-5,6,7,8-tetrahydrofolyl-(gamma-L-Glu)(n+1) + ADP + phosphate + H(+) [RHEA:10580]
  7,8-dihydropteroate + L-glutamate + ATP = 7,8-dihydrofolate + ADP + phosphate + H(+) [RHEA:23584]
  10-formyltetrahydrofolyl-(gamma-L-Glu)(n) + L-glutamate + ATP = 10-formyltetrahydrofolyl-(gamma-L-Glu)(n+1) + ADP + phosphate + H(+) [RHEA:51904]
  (6R)-5,10-methylenetetrahydrofolyl-(gamma-L-Glu)(n) + L-glutamate + ATP = (6R)-5,10-methylenetetrahydrofolyl-(gamma-L-Glu)(n+1) + ADP + phosphate + H(+) [RHEA:51912]
Step 2 of 2: tetrahydrofolate synthase (EC 6.3.2.17); dihydrofolate synthase (EC 6.3.2.12). Genes: SAMN04487974_101686 (A0A1G7STI1)
  (6S)-5,6,7,8-tetrahydrofolyl-(gamma-L-Glu)(n) + L-glutamate + ATP = (6S)-5,6,7,8-tetrahydrofolyl-(gamma-L-Glu)(n+1) + ADP + phosphate + H(+) [RHEA:10580]
  7,8-dihydropteroate + L-glutamate + ATP = 7,8-dihydrofolate + ADP + phosphate + H(+) [RHEA:23584]
  (6R)-5,10-methylenetetrahydrofolyl-(gamma-L-Glu)(n) + L-glutamate + ATP = (6R)-5,10-methylenetetrahydrofolyl-(gamma-L-Glu)(n+1) + ADP + phosphate + H(+) [RHEA:51912]
  10-formyltetrahydrofolyl-(gamma-L-Glu)(n) + L-glutamate + ATP = 10-formyltetrahydrofolyl-(gamma-L-Glu)(n+1) + ADP + phosphate + H(+) [RHEA:51904]

Not placed at a step:
Other members. Genes: SAMN04487974_10382 (A0A1G7UI30), SAMN04487974_108121 (A0A1G7X593)
